5-phospho-alpha-D-ribose 1-diphosphate biosynthesis in Janibacter melonis

Class: Metabolic intermediate biosynthesis. Proteins placed by automatic annotation (unreviewed entries).

Sub-pathway: 5-phospho-alpha-D-ribose 1-diphosphate from D-ribose 5-phosphate (route I)
Step 1 of 1: ribose-phosphate diphosphokinase (EC 2.7.6.1). Genes: prs (AWH69_06120, A0A176QD77)
  D-ribose 5-phosphate + ATP = 5-phospho-alpha-D-ribose 1-diphosphate + AMP + H(+) [RHEA:15609]
